tRNA modification in Tamlana carrageenivorans UJ94

Genome GCF_002893765.1 (Bacteroidota); 34 of 67 orthologous groups present.

- DusA, tRNA-dihydrouridine synthase (COG0042; EC 1.3.1.91): C1A40_RS06735 (WP_102995228.1, 321 aa), C1A40_RS06795 (WP_102995240.1, 331 aa)
  (1) 5,6-dihydrouridine(20) in tRNA + NADP(+) = uridine(20) in tRNA + NADPH + H(+). (2) 5,6-dihydrouridine(20) in tRNA + NAD(+) = uridine(20) in tRNA + NADH + H(+)
- MiaA, tRNA A37 N6-isopentenylltransferase MiaA (COG0324; EC 2.5.1.75): C1A40_RS17425 (WP_102997261.1, 308 aa)
  adenosine(37) in tRNA + dimethylallyl diphosphate = N(6)-dimethylallyladenosine(37) in tRNA + diphosphate
- MiaB, tRNA A37 methylthiotransferase MiaB (COG0621; EC 2.8.4.3): C1A40_RS01275 (WP_102994313.1, 442 aa), C1A40_RS01635 (WP_102994370.1, 434 aa), C1A40_RS10015 (WP_102995785.1, 479 aa)
  N(6)-dimethylallyladenosine(37) in tRNA + (sulfur carrier)-SH + AH2 + 2 S-adenosyl-L-methionine = 2-methylsulfanyl-N(6)-dimethylallyladenosine(37) in tRNA + (sulfur carrier)-H + 5'-deoxyadenosine + L-methionine + A + S-adenosyl-L-homocysteine + 2 H(+)
- MiaE, tRNA isopentenyl-2-thiomethyl-A37 hydroxylase MiaE (COG4445): C1A40_RS14675 (WP_068604167.1, 193 aa), C1A40_RS15080 (WP_102996620.1, 193 aa)
- TsaB, tRNA A37 threonylcarbamoyladenosine modification protein TsaB (COG1214): C1A40_RS04850 (WP_241910485.1, 226 aa)
- TsaC, tRNA A37 threonylcarbamoyladenosine synthetase subunit TsaC/SUA5/YrdC (COG0009; EC 2.7.7.87): C1A40_RS00145 (WP_102994114.1, 186 aa), C1A40_RS14730 (WP_102996554.1, 206 aa)
  L-threonine + hydrogencarbonate + ATP = L-threonylcarbamoyladenylate + diphosphate + H2O
- TsaD, tRNA A37 threonylcarbamoyltransferase TsaD (COG0533; EC 2.3.1.234): C1A40_RS14515 (WP_102996517.1, 340 aa)
  L-threonylcarbamoyladenylate + adenosine(37) in tRNA = N(6)-L-threonylcarbamoyladenosine(37) in tRNA + AMP + H(+)
- TsaE, tRNA A37 threonylcarbamoyladenosine biosynthesis protein TsaE (COG0802): C1A40_RS15690 (WP_102996721.1, 134 aa)
- TrmB, tRNA G46 N7-methylase TrmB (COG0220; EC 2.1.1.33): C1A40_RS09355 (WP_102995669.1, 224 aa)
  guanosine(46) in tRNA + S-adenosyl-L-methionine = N(7)-methylguanosine(46) in tRNA + S-adenosyl-L-homocysteine
- TrmD, tRNA G37 N-methylase TrmD (COG0336; EC 2.1.1.228): C1A40_RS17895 (WP_102997064.1, 225 aa)
  guanosine(37) in tRNA + S-adenosyl-L-methionine = N(1)-methylguanosine(37) in tRNA + S-adenosyl-L-homocysteine + H(+)
- MnmA, tRNA U34 2-thiouridine synthase MnmA/TrmU, contains the PP-loop ATPase domain (COG0482; EC 2.8.1.13): C1A40_RS17480 (WP_102996997.1, 395 aa)
  S-sulfanyl-L-cysteinyl-[protein] + uridine(34) in tRNA + AH2 + ATP = 2-thiouridine(34) in tRNA + L-cysteinyl-[protein] + A + AMP + diphosphate + H(+)
- MnmC, tRNA U34 5-methylaminomethyl-2-thiouridine-forming methyltransferase MnmC (COG4121; EC 2.1.1.61): C1A40_RS16350 (WP_102996826.1, 234 aa)
  5-aminomethyl-2-thiouridine(34) in tRNA + S-adenosyl-L-methionine = 5-methylaminomethyl-2-thiouridine(34) in tRNA + S-adenosyl-L-homocysteine + H(+)
- MnmE, tRNA U34 5-carboxymethylaminomethyl modifying GTPase MnmE/TrmE (COG0486): C1A40_RS16860 (WP_102996913.1, 467 aa)
- MnmG, tRNA U34 5-carboxymethylaminomethyl modifying enzyme MnmG/GidA (COG0445): C1A40_RS06495 (WP_102997155.1, 623 aa)
- PcnB, tRNA nucleotidyltransferase/poly(A) polymerase (COG0617; EC 2.7.7.72): C1A40_RS00155 (WP_102994115.1, 472 aa)
  a tRNA precursor + 2 CTP + ATP = a tRNA with a 3' CCA end + 3 diphosphate
- QueA, S-adenosylmethionine:tRNA-ribosyltransferase-isomerase (queuine synthetase) (COG0809; EC 2.4.99.17): C1A40_RS09850 (WP_102995757.1, 349 aa)
  7-aminomethyl-7-carbaguanosine(34) in tRNA + S-adenosyl-L-methionine = epoxyqueuosine(34) in tRNA + adenine + L-methionine + 2 H(+)
- QueD, 6-pyruvoyl-tetrahydropterin synthase (COG0720; EC 4.1.2.50): C1A40_RS07375 (WP_102995348.1, 151 aa), C1A40_RS10750 (WP_102995895.1, 136 aa)
  7,8-dihydroneopterin 3'-triphosphate + H2O = 6-carboxy-5,6,7,8-tetrahydropterin + triphosphate + acetaldehyde + 2 H(+)
- QueE, 7-carboxy-7-deazaguanine synthase NrdG/QueE (COG0602; EC:4.3.99.3): C1A40_RS03535 (WP_102994700.1, 209 aa), C1A40_RS04195 (WP_102994803.1, 152 aa)
  6-carboxy-5,6,7,8-tetrahydropterin + H(+) = 7-carboxy-7-carbaguanine + NH4(+)
- QueG, Epoxyqueuosine reductase QueG (queuosine biosynthesis) (COG1600; EC 1.17.99.6): C1A40_RS04960 (WP_102994929.1, 311 aa)
  epoxyqueuosine(34) in tRNA + AH2 = queuosine(34) in tRNA + A + H2O
- SpoU, tRNA G18 (ribose-2'-O)-methylase SpoU (COG0566; EC 2.1.1.34): C1A40_RS01065 (WP_102994275.1, 218 aa), C1A40_RS01560 (WP_102994358.1, 264 aa), C1A40_RS03875 (WP_102994745.1, 245 aa), C1A40_RS05640 (WP_102995043.1, 177 aa), C1A40_RS07130 (WP_102995304.1, 152 aa), C1A40_RS11310 (WP_102995984.1, 240 aa), C1A40_RS14495 (WP_102996513.1, 166 aa)
  guanosine(18) in tRNA + S-adenosyl-L-methionine = 2'-O-methylguanosine(18) in tRNA + S-adenosyl-L-homocysteine + H(+)
- TadA, tRNA(Arg) A34 adenosine deaminase TadA (COG0590; EC 3.5.4.33): C1A40_RS05855 (WP_102995079.1, 149 aa)
  adenosine(34) in tRNA + H2O + H(+) = inosine(34) in tRNA + NH4(+)
- RluF, tRNA(Tyr)-35 pseudouridylate synthase RluF (COG1187): C1A40_RS03565 (WP_102994706.1, 254 aa), C1A40_RS08600 (WP_102995549.1, 285 aa), C1A40_RS11525 (WP_102996022.1, 196 aa)
- Tgt, Queuine/archaeosine tRNA-ribosyltransferase (COG0343; EC 2.4.2.29): C1A40_RS17340 (WP_102996976.1, 376 aa)
  7-aminomethyl-7-carbaguanine + guanosine(34) in tRNA = 7-aminomethyl-7-carbaguanosine(34) in tRNA + guanine
- TilS, tRNA(Ile)-lysidine synthase TilS/MesJ or tRNA-C32 2-thiocytidine synthase TtcA (COG0037; EC 6.3.4.19;EC 2.8.1.-): C1A40_RS01630 (WP_102994369.1, 255 aa), C1A40_RS16725 (WP_102996892.1, 437 aa)
  cytidine(34) in tRNA(Ile2) + L-lysine + ATP = lysidine(34) in tRNA(Ile2) + AMP + diphosphate + H(+)
- Trm4, tRNA-C34 or C48 C5-methylase Trm4/Trm9 (COG0144; EC:2.1.1.229;EC 2.1.1.-): C1A40_RS01345 (WP_102994325.1, 404 aa)
  5-(carboxymethyl)uridine(34) in tRNA + S-adenosyl-L-methionine = 5-(2-methoxy-2-oxoethyl)uridine(34) in tRNA + S-adenosyl-L-homocysteine
- TrmA, tRNA/tmRNA/rRNA uracil-C5-methylase, TrmA/RlmC/RlmD family (COG2265; EC 2.1.1.35;EC 2.1.1.189;EC 2.1.1.190): C1A40_RS14090 (WP_102996453.1, 470 aa)
  uridine(54) in tRNA + S-adenosyl-L-methionine = 5-methyluridine(54) in tRNA + S-adenosyl-L-homocysteine + H(+); uridine(747) in 23S rRNA + S-adenosyl-L-methionine = 5-methyluridine(747) in 23S rRNA + S-adenosyl-L-homocysteine + H(+); uridine(1939) in 23S rRNA + S-adenosyl-L-methionine = 5-methyluridine(1939) in 23S rRNA + S-adenosyl-L-homocysteine + H(+)
- CmoB, tRNA-U34 carboxymethyltransferase CmoB (COG0500; EC 2.5.1.-): C1A40_RS05645 (WP_199287746.1, 205 aa)
- CmoM, tRNA-U34 5-carboxymethoxyuridine methylase CmoM (COG2227; EC:2.1.1.-): C1A40_RS00990 (WP_102994262.1, 301 aa), C1A40_RS06490 (WP_241910502.1, 282 aa), C1A40_RS10590 (WP_102995878.1, 232 aa), C1A40_RS14060 (WP_102996449.1, 243 aa)
- TapT, tRNA-U47 aminocarboxypropyltransferase TapT (COG1187; EC:2.5.1.25): C1A40_RS03565 (WP_102994706.1, 254 aa), C1A40_RS08600 (WP_102995549.1, 285 aa), C1A40_RS11525 (WP_102996022.1, 196 aa)
  a uridine in tRNA + S-adenosyl-L-methionine = a 3-[(3S)-3-amino-3-carboxypropyl]uridine in tRNA + S-methyl-5'-thioadenosine + H(+)
- TrmL, tRNA(Leu) C34 or U34 (ribose-2'-O)-methylase TrmL, contains SPOUT domain (COG0219; EC 2.1.1.207): C1A40_RS11430 (WP_102996006.1, 151 aa)
  (1) cytidine(34) in tRNA + S-adenosyl-L-methionine = 2'-O-methylcytidine(34) in tRNA + S-adenosyl-L-homocysteine + H(+). (2) 5-carboxymethylaminomethyluridine(34) in tRNA(Leu) + S-adenosyl-L-methionine = 5-carboxymethylaminomethyl-2'-O-methyluridine(34) in tRNA(Leu) + S-adenosyl-L-homocysteine + H(+)
- TrmN6, tRNA1(Val) A37 N6-methylase TrmN6 (COG4123; EC 2.1.1.223): C1A40_RS08085 (WP_102995465.1, 238 aa)
  adenosine(37) in tRNA1(Val) + S-adenosyl-L-methionine = N(6)-methyladenosine(37) in tRNA1(Val) + S-adenosyl-L-homocysteine + H(+)
- TrmR, tRNA 5-hydroxyU34 O-methylase TrmR/YrrM (COG4122; EC 2.1.1.-): C1A40_RS01025 (WP_102994268.1, 257 aa), C1A40_RS02580 (WP_102994538.1, 213 aa)
- Trm14, tRNA-G6 N2-methylase Trm14 (COG0116; EC 2.1.1.256): C1A40_RS14065 (WP_102996450.1, 385 aa)
  guanosine(6) in tRNA + S-adenosyl-L-methionine = N(2)-methylguanosine(6) in tRNA + S-adenosyl-L-homocysteine + H(+)
- TruA, tRNA-U38,U39,U40 pseudouridine synthase TruA (COG0101; EC 5.4.99.12): C1A40_RS11750 (WP_102996061.1, 247 aa), C1A40_RS15580 (WP_102996705.1, 258 aa)
  uridine(38/39/40) in tRNA = pseudouridine(38/39/40) in tRNA
Not found in this genome: TcdA (COG1179), Bud32 (COG3642), Pcc1 (COG2892), Trm11 (COG1041), QueC (COG0603), QueFC (COG0780), CCA1 (COG1746), Cgi121 (COG1617), Gcd14 (COG2519), Pus10 (COG1258), SEN2 (COG1676), SelU (COG2603), Tan1 (COG1818), Thg1 (COG4021), TiaS (COG1571), TmcA (COG1444), TmcAL (COG1323), Trl1 (COG5324), Trm5 (COG2520), Trm7 (COG0293), TrmFO (COG1206), TrmJ (COG0565), Dcm (COG0270), TrmK (COG2384), TrmO (COG1720), TrmY (COG1901), Trm1 (COG1867), Trm10 (COG2419), TruB (COG0130), TruD (COG0585), Tyw1 (COG0731), Tyw3 (COG1590),  (COG2117)
